Glycerol degradation via glycerol kinase pathway in Paenibacillus tyrphae

Class: Polyol metabolism. Proteins placed by automatic annotation (unreviewed entries).

Sub-pathway: sn-glycerol 3-phosphate from glycerol
Step 1 of 1: glycerol kinase (EC 2.7.1.30). Genes: glpK (ET33_12490, A0A081NZG9)
  glycerol + ATP = sn-glycerol 3-phosphate + ADP + H(+) [RHEA:21644]

Sub-pathway: glycerone phosphate from sn-glycerol 3-phosphate (anaerobic route)
Step 1 of 1: glycerol-3-phosphate dehydrogenase (EC 1.1.5.3). Genes: ET33_22315 (A0A081NW18)
  a quinone + sn-glycerol 3-phosphate = dihydroxyacetone phosphate + a quinol [RHEA:18977]
